COPI-mediated anterograde transport

Organism: Saccharomyces cerevisiae
Source: Reactome R-SCE-6807878

Inferred computationally, by protein orthology, from the curated human pathway; names of forms and residue numbers follow that pathway's proteins.

References, PMID: 15632110, 22013193, 10825291, 8334707, 9288971, 23732476, 9323141, 23378591

Part of: ER to Golgi Anterograde Transport

Steps, following the curated links (steps without a link are placed after those that make their inputs):

1. ARFGAPs stimulate ARF GTPase activity
Reaction: RAB1:GTP:GBF1:USO1:ARF:GTP:coatomer:ARFGAP1,2,3:PalmC-YKT6:p24 dimers:cargo:spectrin:ankyrin [endoplasmic reticulum-Golgi intermediate compartment membrane] => RAB1:GTP:USO1:coatomer:PalmC-YKT6:p24 dimers:cargo:spectrin:anykrin [transport vesicle] + ARF:GDP [cytosol] + GEA2(1-1860) [cytosol] + ARFGAP1,2,3 [cytosol]
Catalysed by: RAB1:GTP:GBF1:USO1:ARF:GTP:coatomer:ARFGAP1,2,3:PalmC-YKT6:p24 dimers:cargo:spectrin:ankyrin [endoplasmic reticulum-Golgi intermediate compartment membrane], GTPase activity (active unit: ARFs) (EC 3.6.5.-)
Where:
  RAB1:GTP:GBF1:USO1:ARF:GTP:coatomer:ARFGAP1,2,3:PalmC-YKT6:p24 dimers:cargo:spectrin:ankyrin = complex of ERGIC-to-cis-Golgi cargo, RAB1:GTP:GBF1:USO1:ARF:GTP:coatomer, ARFGAP1,2,3, Spectrin tetramer, PalmC-YKT6, p24 dimers, Ghost homologue of Ankyrin
  ERGIC-to-cis-Golgi cargo = any of ERD2, BET1(1-118)
  RAB1:GTP:GBF1:USO1:ARF:GTP:coatomer = complex of coatomer, RAB1:GTP:GBF1:USO1:ARF:GTP
  coatomer = complex of trimeric coatomer complex, tetrameric coatomer complex
  trimeric coatomer complex = complex of SEC27, COP1, SEC28
  tetrameric coatomer complex = complex of SEC21(1-871), SEC26, RET2, RET3(1-210)
  RAB1:GTP:GBF1:USO1:ARF:GTP = complex of ARF:GTP, RAB1:GTP:GBF1:USO1
  ARF:GTP = complex of GTP, ARFs
  ARFs = any of Homologues of ARF4, Homologues of ARF5, Homologues of ARF1, ARF1
  Homologues of ARF4 = any of ARF4 (ARF1), ARF4 (ARF2)
  ARF4 (ARF1): with N-myristoylglycine at 2
  ARF4 (ARF2): with N-myristoylglycine at 2
  Homologues of ARF5 = any of ARF5 (ARF1), ARF5 (ARF2)
  Homologues of ARF1 = any of ARF1, ARF1 (ARF2)
  RAB1:GTP:GBF1:USO1 = complex of USO1 homodimer, GEA2(1-1860), RAB1:GTP
  USO1 homodimer = complex of 2 USO1
  RAB1:GTP = complex of GTP, RAB1
  RAB1 = any of RAB1B (YPT1), RAB1A (YPT1)
  ARFGAP1,2,3 = any of Homologues of ARFGAP2, SPS18, GLO3(1-516)
  Homologues of ARFGAP2 = any of GCS1, GLO3(2-521)
  Spectrin tetramer = complex of 2 SPTA:SPTB
  SPTA:SPTB = complex of Ghost homologue of Spectrin alpha chain, Ghost homologue of Spectrin beta chain
  PalmC-YKT6: with S-palmitoyl-L-cysteine at 194
  p24 dimers = any of TMED10 dimer, TMED2 dimer, TMED3 dimer, TMED7 dimer, TMED9 dimer
  TMED10 dimer = complex of 2 ERV25
  TMED2 dimer = complex of 2 EMP24(21-201)
  TMED3 dimer = complex of 2 Homologues of TMED3
  Homologues of TMED3 = any of EMP24(24-217), ERP2(24-217), ERP3(24-217), ERP4(24-217)
  TMED7 dimer = complex of 2 Homologues of TMED7
  Homologues of TMED7 = any of EMP24(35-224), ERP2(35-224), ERP3(35-224), ERP4(35-224)
  TMED9 dimer = complex of 2 Homologues of TMED9
  Homologues of TMED9 = any of ERP5, ERP6, ERP1
  RAB1:GTP:USO1:coatomer:PalmC-YKT6:p24 dimers:cargo:spectrin:anykrin = complex of RAB1:GTP:USO1:coatomer, PalmC-YKT6, p24 dimers, Spectrin tetramer, Ghost homologue of Ankyrin, ERGIC-to-cis-Golgi cargo
  RAB1:GTP:USO1:coatomer = complex of coatomer, RAB1:GTP:USO1
  RAB1:GTP:USO1 = complex of USO1 homodimer, RAB1:GTP
  ARF:GDP = complex of GDP, ARFs
References, PMID: 20637885, 19631211, 8253837

2. RAB1:GTP recruits GBF1 to the ERGIC
Reaction: USO1 homodimer [cytosol] + GEA2(1-1860) [cytosol] + RAB1:GTP [endoplasmic reticulum-Golgi intermediate compartment membrane] => RAB1:GTP:GBF1:USO1 [endoplasmic reticulum-Golgi intermediate compartment membrane]
References, PMID: 22013193, 12047556, 18524849, 16926190, 15813748, 17429068, 17956946, 16633337, 12634853, 16030262
Leads to: step 3

3. GBF1 recruits ARF:GDP to the ERGIC
Reaction: ARF:GDP [cytosol] + RAB1:GTP:GBF1:USO1 [endoplasmic reticulum-Golgi intermediate compartment membrane] => RAB1:GTP:GBF1:USO1:ARF:GDP [endoplasmic reticulum-Golgi intermediate compartment membrane]
Where:
  RAB1:GTP:GBF1:USO1:ARF:GDP = complex of ARF:GDP, RAB1:GTP:GBF1:USO1
References, PMID: 22013193, 18524849, 17429068, 11726511, 16633337, 20357002, 16030262, 25436559
Leads to: step 4

4. GBF1 stimulates ARF nucleotide exchange
Reaction: ATP [cytosol] + RAB1:GTP:GBF1:USO1:ARF:GDP [endoplasmic reticulum-Golgi intermediate compartment membrane] => ADP [cytosol] + RAB1:GTP:GBF1:USO1:ARF:GTP [endoplasmic reticulum-Golgi intermediate compartment membrane]
Catalysed by: RAB1:GTP:GBF1:USO1:ARF:GDP [endoplasmic reticulum-Golgi intermediate compartment membrane], guanyl-nucleotide exchange factor activity (active unit: GEA2(1-1860))
References, PMID: 22013193, 12047556, 15813748, 15616190, 17956946
Leads to: step 5

5. Active ARF recruits coatomer
Reaction: coatomer [cytosol] + RAB1:GTP:GBF1:USO1:ARF:GTP [endoplasmic reticulum-Golgi intermediate compartment membrane] => RAB1:GTP:GBF1:USO1:ARF:GTP:coatomer [endoplasmic reticulum-Golgi intermediate compartment membrane]
References, PMID: 22013193, 9751720, 21844168, 1680566, 10921873, 17360540, 17451557, 22304919, 16926190, 18283113, 1957170, 10318838, 8132710, 16940185, 9114004, 1631136, 8505331, 1898986

6. cis-Golgi cis-SNARE binds NSF and SNAPs
Reaction: NSF hexamer [cytosol] + 3 SEC17 [cytosol] + cis-Golgi cis SNARE bundle [Golgi membrane] => cis-SNARE:3xSNAP:NSF hexamer [Golgi membrane]
Where:
  NSF hexamer = complex of 6 NSF (SEC18)
  cis-Golgi cis SNARE bundle = complex of cis-Golgi t-SNARES, PalmC-YKT6
  cis-Golgi t-SNARES = any of GOSR1:BET1L:STX5, GOSR1:GOSR2:STX5, GOSR1:BET1:STX5
  GOSR1:BET1L:STX5 = complex of Homologues of BET1L, GOS1, SED5
  Homologues of BET1L = any of BET1(1-111), SFT1
  GOSR1:GOSR2:STX5 = complex of BOS1, GOS1, SED5
  GOSR1:BET1:STX5 = complex of GOS1, SED5, BET1(1-118)
  cis-SNARE:3xSNAP:NSF hexamer = complex of NSF hexamer, 3 SEC17, cis-Golgi cis SNARE bundle
References, PMID: 19164740, 8620540, 8221884, 16912714
Leads to: step 7

7. NSF ATPase activity dissociates cis-SNARE at cis-Golgi
Reaction: ATP [cytosol] + cis-SNARE:3xSNAP:NSF hexamer [Golgi membrane] => Homologues of BET1L [Golgi membrane] + Pi [cytosol] + BOS1 [Golgi membrane] + SED5 [Golgi membrane] + GOS1 [Golgi membrane] + PalmC-YKT6 [Golgi membrane] + BET1(1-118) [Golgi membrane]
Catalysed by: cis-SNARE:3xSNAP:NSF hexamer [Golgi membrane], ATP hydrolysis activity (EC 3.6.1.3)
References, PMID: 19164740, 15037235, 12070132, 10559959, 10445031, 8620540, 25492864, 21689688, 9177194

Participating genes (32): ARF1, ARF2, BET1, BOS1, COP1, EMP24, ERD2, ERP1, ERP2, ERP3, ERP4, ERP5, ERP6, ERV25, GCS1, GEA2, GLO3, GOS1, RET2, RET3, SEC17, SEC18, SEC21, SEC26, SEC27, SEC28, SED5, SFT1, SPS18, USO1, YKT6, YPT1